Hexose metabolism in Afifella marina DSM 2698

Class: Carbohydrate metabolism. Proteins placed by automatic annotation (unreviewed entries).

Member: aldose 1-epimerase (EC 5.1.3.3). Genes: SAMN03080610_00879 (A0A1G5MMC6)
  alpha-D-glucose = beta-D-glucose [RHEA:10264]
